A KEGG organism pathway
Organism: Polystyrenella longa (Prokaryotes > Bacteria > Planctomycetota > Polystyrenella)
The steps and any description are KEGG's general ones. This genome's genes are matched to them by orthology.
Only part of this genome's gene assignments is listed here.

## Reaction sequence 1
Step 1: 3-Phospho-D-glycerate => 3-Phosphonooxypyruvate. 3-Phospho-D-glycerate + NAD+ <=> 3-Phosphonooxypyruvate + NADH + H+ (R01513, EC 1.1.1.95). Catalysed by D-3-phosphoglycerate dehydrogenase / 2-oxoglutarate reductase: serA_1 (Pla110_07280), hprA (Pla110_35780).
Step 2: 3-Phosphonooxypyruvate => O-Phospho-L-serine. O-Phospho-L-serine + 2-Oxoglutarate <=> 3-Phosphonooxypyruvate + L-Glutamate (R04173, EC 2.6.1.52). Catalysed by phosphoserine aminotransferase: serC (Pla110_26640).
Step 3: O-Phospho-L-serine => L-Serine. O-Phospho-L-serine + H2O <=> L-Serine + Orthophosphate (R00582, EC 3.1.3.3). Catalysed by phosphoserine phosphatase: pspA_1 (Pla110_29600).

## Reaction sequence 2 (genes listed for only part of it)
Step 1: Glycine => L-Serine. 5,10-Methylenetetrahydrofolate + Glycine + H2O <=> Tetrahydrofolate + L-Serine (R00945, EC 2.1.2.1). Catalysed by glycine hydroxymethyltransferase: glyA (Pla110_14510).
Step 2: L-Serine => Hydroxypyruvate. L-Serine + Glyoxylate <=> Hydroxypyruvate + Glycine (R00588, EC 2.6.1.45). Catalysed by alanine-glyoxylate transaminase / serine-glyoxylate transaminase / serine-pyruvate transaminase: pucG (Pla110_38570).
Step 3: Hydroxypyruvate => D-Glycerate. Reaction R01388.
Step 4: D-Glycerate => 2-Phospho-D-glycerate. D-Glycerate + ATP <=> 2-Phospho-D-glycerate + ADP (R08572, EC 2.7.1.165). Catalysed by glycerate 2-kinase: ttuD (Pla110_12860).
Step 5: 2-Phospho-D-glycerate <=> Phosphoenolpyruvate. 2-Phospho-D-glycerate <=> Phosphoenolpyruvate + H2O (R00658, EC 4.2.1.11). Catalysed by enolase 1/2/3: eno (Pla110_27980).
Step 6: Phosphoenolpyruvate => Oxaloacetate. Reaction R00345.
Step 7: Oxaloacetate => (S)-Malate. (S)-Malate + NAD+ <=> Oxaloacetate + NADH + H+ (R00342, EC 1.1.1.37). Catalysed by malate dehydrogenase: mdh_1 (Pla110_03870).
Step 8: (S)-Malate => L-Malyl-CoA. Reaction R01256.
Step 9: L-Malyl-CoA => Glyoxylate. Reaction R00473.
Step 10: Glyoxylate => Glycine. Reaction R00588 (pucG), as in step 2 of reaction sequence 2.

## Reaction sequence 3 (genes listed for only part of it)
Step 1: D-Glyceraldehyde 3-phosphate => (5-Formylfuran-3-yl)methyl phosphate. (5-Formylfuran-3-yl)methyl phosphate + Orthophosphate + 2 H2O <=> 2 D-Glyceraldehyde 3-phosphate (R10935, EC 4.2.3.153). Catalysed by (5-formylfuran-3-yl)methyl phosphate synthase: Pla110_23730.
Step 2: (5-Formylfuran-3-yl)methyl phosphate => [5-(Aminomethyl)furan-3-yl]methyl phosphate. Reaction R11038.
Step 3: [5-(Aminomethyl)furan-3-yl]methyl phosphate => [5-(Aminomethyl)furan-3-yl]methyl diphosphate. [5-(Aminomethyl)furan-3-yl]methyl phosphate + ATP <=> [5-(Aminomethyl)furan-3-yl]methyl diphosphate + ADP (R11039, EC 2.7.4.31). Catalysed by 5-(aminomethyl)-3-furanmethanol phosphate kinase: Pla110_35920.
Step 4: New starting compound: L-Tyrosine => Tyramine. Reaction R00736.
Step 5: Tyramine => gamma-Glutamyltyramine. ATP + Tyramine + L-Glutamate <=> ADP + Orthophosphate + gamma-Glutamyltyramine (R10902, EC 6.3.4.24). Catalysed by tyramine---L-glutamate ligase: Pla110_07530.
Step 6: [5-(Aminomethyl)furan-3-yl]methyl diphosphate + gamma-Glutamyltyramine => (4-{4-[2-(gamma-L-Glutamylamino)ethyl]phenoxymethyl}furan-2-yl)methanamine. [5-(Aminomethyl)furan-3-yl]methyl diphosphate + gamma-Glutamyltyramine <=> (4-{4-[2-(gamma-L-Glutamylamino)ethyl]phenoxymethyl}furan-2-yl)methanamine + Diphosphate (R11040, EC 2.5.1.131). Catalysed by (4-(4-[2-(gamma-L-glutamylamino)ethyl]phenoxymethyl)furan-2-yl)methanamine synthase: Pla110_00240.

## Reaction sequence 4 (genes listed for only part of it)
Step 1: D-Ribulose 5-phosphate + Formaldehyde => D-arabino-Hex-3-ulose 6-phosphate. Reaction R05338.
Step 2: D-arabino-Hex-3-ulose 6-phosphate => D-Fructose 6-phosphate. Reaction R05339.
Step 3: D-Fructose 6-phosphate => D-Fructose 1,6-bisphosphate. ATP + D-Fructose 6-phosphate <=> ADP + D-Fructose 1,6-bisphosphate (R00756, EC 2.7.1.11). Catalysed by ATP-dependent phosphofructokinase / diphosphate-dependent phosphofructokinase: pfp_1 (Pla110_19420), pfkA (Pla110_31620), pfp_2 (Pla110_44710).
Step 4: D-Fructose 1,6-bisphosphate <=> D-Glyceraldehyde 3-phosphate. D-Fructose 1,6-bisphosphate <=> Glycerone phosphate + D-Glyceraldehyde 3-phosphate (R01068, EC 4.1.2.13). Catalysed by fructose-bisphosphate aldolase, class II: fba (Pla110_12770).

## Further reactions
* CO2 => Formylmethanofuran. Formylmethanofuran + 2 Oxidized ferredoxin + H2O <=> Methanofuran + 2 Reduced ferredoxin + CO2 + 2 H+ (R03015, EC 1.2.7.12). Catalysed by formylmethanofuran dehydrogenase subunit A: fhcA (Pla110_21890); formylmethanofuran dehydrogenase subunit B: fdhF_1 (Pla110_09560); formylmethanofuran dehydrogenase subunit C: fhcC (Pla110_31350).
* Formylmethanofuran => 5-Formyl-5,6,7,8-tetrahydromethanopterin. Formylmethanofuran + 5,6,7,8-Tetrahydromethanopterin <=> Methanofuran + 5-Formyl-5,6,7,8-tetrahydromethanopterin (R03390, EC 2.3.1.101). Catalysed by formylmethanofuran--tetrahydromethanopterin N-formyltransferase: fhcD_1 (Pla110_03360), fhcD_2 (Pla110_31860).
* 5-Formyl-5,6,7,8-tetrahydromethanopterin <=> 5,10-Methenyltetrahydromethanopterin. 5,10-Methenyltetrahydromethanopterin + H2O <=> 5-Formyl-5,6,7,8-tetrahydromethanopterin + H+ (R03464, EC 3.5.4.27). Catalysed by methenyltetrahydromethanopterin cyclohydrolase: mch (Pla110_19000).
* Acetate <=> Acetyl phosphate. ATP + Acetate <=> ADP + Acetyl phosphate (R00315, EC 2.7.2.1). Catalysed by acetate kinase: ackA (Pla110_05760).
* Acetate <=> Acetyl-CoA. ATP + Acetate + CoA <=> AMP + Diphosphate + Acetyl-CoA (R00235, EC 6.2.1.1). Catalysed by acetyl-CoA synthetase: acsA (Pla110_39700).
* (2R)-O-Phospho-3-sulfolactate => (2R)-3-Sulfolactate. (2R)-O-Phospho-3-sulfolactate + H2O <=> (2R)-3-Sulfolactate + Orthophosphate (R05789, EC 3.1.3.71). Catalysed by 2-phosphosulfolactate phosphatase: comB (Pla110_24090), Pla110_39190.
* (2R)-3-Sulfolactate => 3-Sulfopyruvate. (2R)-3-Sulfolactate + NAD+ <=> 3-Sulfopyruvate + NADH + H+ (R07136, EC 1.1.1.37). Catalysed by malate dehydrogenase: mdh_1.
* L-Serine => 5,10-Methylenetetrahydromethanopterin. L-Serine + 5,6,7,8-Tetrahydromethanopterin <=> 5,10-Methylenetetrahydromethanopterin + Glycine + H2O (R09099, EC 2.1.2.1). Catalysed by glycine hydroxymethyltransferase: glyA.
* 5,10-Methylenetetrahydromethanopterin => 5,10-Methenyltetrahydromethanopterin. 5,10-Methylenetetrahydromethanopterin + NADP+ <=> 5,10-Methenyltetrahydromethanopterin + NADPH (R08059, EC 1.5.1.-). Catalysed by methylenetetrahydrofolate/methylenetetrahydromethanopterin dehydrogenase (NADP+): mtdA (Pla110_21490).
* 2-Phospho-D-glycerate <=> 3-Phospho-D-glycerate (R01518, EC 5.4.2.12). Catalysed by 2,3-bisphosphoglycerate-independent phosphoglycerate mutase: Pla110_34530, Pla110_35910.
* Formate => CO2. Formate + NAD+ <=> H+ + CO2 + NADH (R00519, EC 1.17.1.9). Catalysed by formate dehydrogenase iron-sulfur subunit: dmsB (Pla110_40980).
* Formylmethanofuran => Formate. Formylmethanofuran + H2O <=> Formate + Methanofuran (R08060, EC 1.2.7.12). Catalysed by formylmethanofuran dehydrogenase subunit A: fhcA; formylmethanofuran dehydrogenase subunit B: fdhF_1; formylmethanofuran dehydrogenase subunit C: fhcC.
* 5,6,7,8-Tetrahydromethanopterin + Formaldehyde => 5,10-Methylenetetrahydromethanopterin. 5,6,7,8-Tetrahydromethanopterin + Formaldehyde <=> 5,10-Methylenetetrahydromethanopterin + H2O (R08058, EC 4.2.1.147). Catalysed by 5,6,7,8-tetrahydromethanopterin hydro-lyase: fae (Pla110_13110).

Name of this pathway: Methane metabolism - Polystyrenella longa
KEGG pathway plon00680
Class: Metabolism > Energy metabolism

## Modules complete in this genome
* Serine biosynthesis, glycerate-3P => serine (M00020)
